Homologous recombination - Sphingorhabdus lacus
KEGG pathway slaa03440
Organism: Sphingorhabdus lacus (Prokaryotes > Bacteria > Alphaproteobacteria > Sphingorhabdus)
Derived from the reference map by orthology, which does not show that the pathway is active here.
Only part of this genome's gene assignments is listed here.
Class: Genetic Information Processing > Replication and repair

Genes:
pnp (EUU25_04820): polyribonucleotide nucleotidyltransferase [K00962; EC 2.7.7.8]
ruvC (EUU25_10935): crossover junction endodeoxyribonuclease RuvC [K01159; EC 3.1.21.10]
EUU25_01075: replicative DNA helicase [K02314; EC 5.6.2.3]
EUU25_04995: DNA primase [K02316; EC 2.7.7.101]
polA (EUU25_01635): DNA polymerase I [K02335; EC 2.7.7.7]
EUU25_04145: DNA polymerase III subunit alpha [K02337; EC 2.7.7.7]
EUU25_00395: DNA polymerase III subunit beta [K02338; EC 2.7.7.7]
EUU25_05815: DNA polymerase III subunit chi [K02339; EC 2.7.7.7]
EUU25_12415: hypothetical protein [K02340; EC 2.7.7.7]
EUU25_03820: AAA family ATPase [K02341; EC 2.7.7.7]
EUU25_00915: DNA polymerase III subunit epsilon [K02342; EC 2.7.7.7]
EUU25_11995: DNA polymerase III subunit epsilon [K02342; EC 2.7.7.7]
dnaQ (EUU25_12695): DNA polymerase III subunit epsilon [K02342; EC 2.7.7.7]
EUU25_03270: DNA polymerase III subunit gamma/tau [K02343; EC 2.7.7.7]
ruvB (EUU25_10950): Holliday junction branch migration DNA helicase RuvB [K03551; EC 5.6.2.4]
recA (EUU25_05720): recombination protein RecA [K03553]
recF (EUU25_02650): DNA replication and repair protein RecF [K03629]
recN (EUU25_04805): DNA repair protein RecN (Recombination protein N) [K03631]
recQ (EUU25_13140): DNA helicase RecQ [K03654; EC 5.6.2.4]
recG (EUU25_05055): ATP-dependent DNA helicase RecG [K03655; EC 5.6.2.4]
EUU25_03505: DNA helicase II [K03657; EC 5.6.2.4]
EUU25_09910: primosomal protein N' [K04066; EC 5.6.2.4]
recR (EUU25_07800): recombination protein RecR [K06187]
recJ (EUU25_11980): single-stranded-DNA-specific exonuclease [K07462; EC 3.1.-.-]
addA (EUU25_05120): double-strand break repair helicase AddA [K16898; EC 5.6.2.4, 3.1.-.-]
EUU25_05125: double-strand break repair protein AddB [K16899; EC 5.6.2.4, 3.1.-.-]
